Protoheme biosynthesis in Oceanithermus profundus DSM 14977

Class: Porphyrin-containing compound metabolism. Proteins placed by automatic annotation (unreviewed entries).

Sub-pathway: protoheme from protoporphyrin-IX
Step 1 of 1: protoporphyrin ferrochelatase (EC 4.98.1.1); coproporphyrin ferrochelatase (EC 4.99.1.9). Genes: hemH (Ocepr_1050, E4U7Q8)
  heme b + 2 H(+) = protoporphyrin IX + Fe(2+) [RHEA:22584]
  Fe-coproporphyrin III + 2 H(+) = coproporphyrin III + Fe(2+) [RHEA:49572]

Not placed at a step:
Member: coproporphyrinogen III oxidase (coproporphyrin-forming) (EC 1.3.3.15). Genes: Ocepr_1049 (E4U7Q7)
  coproporphyrinogen III + 3 O2 = coproporphyrin III + 3 H2O2 [RHEA:43436]
